Aminoacyl-tRNA biosynthesis - Mycoplasmopsis gallopavonis
KEGG pathway mgal00970
Organism: Mycoplasmopsis gallopavonis (Prokaryotes > Bacteria > Mycoplasmatota > Mycoplasmopsis)
The steps and any description are KEGG's general ones. This genome's genes are matched to them by orthology.
Class: Genetic Information Processing > Translation

## Reactions
- L-Tyrosine => L-Tyrosyl-tRNA(Tyr). ATP + L-Tyrosine + tRNA(Tyr) <=> AMP + Diphosphate + L-Tyrosyl-tRNA(Tyr) (R02918, EC 6.1.1.1). Catalysed by tyrosyl-tRNA synthetase: tyrS (NCTC10186_00037).
- L-Alanine => L-Alanyl-tRNA. ATP + L-Alanine + tRNA(Ala) <=> AMP + Diphosphate + L-Alanyl-tRNA (R03038, EC 6.1.1.7). Catalysed by alanyl-tRNA synthetase: alaS (NCTC10186_00304).
- L-Arginine => L-Arginyl-tRNA(Arg). ATP + L-Arginine + tRNA(Arg) <=> AMP + Diphosphate + L-Arginyl-tRNA(Arg) (R03646, EC 6.1.1.19). Catalysed by arginyl-tRNA synthetase: argS (NCTC10186_00271).
- L-Asparagine => L-Asparaginyl-tRNA(Asn). ATP + L-Asparagine + tRNA(Asn) <=> AMP + Diphosphate + L-Asparaginyl-tRNA(Asn) (R03648, EC 6.1.1.22). Catalysed by asparaginyl-tRNA synthetase: lysS_3 (NCTC10186_00576).
- L-Asparaginyl-tRNA(Asn) => L-Aspartyl-tRNA(Asn). L-Asparaginyl-tRNA(Asn) + L-Glutamate + Orthophosphate + ADP <=> L-Aspartyl-tRNA(Asn) + L-Glutamine + ATP + H2O (R04212, EC 6.3.5.6). Catalysed by aspartyl-tRNA(Asn)/glutamyl-tRNA(Gln) amidotransferase subunit A: gatA (NCTC10186_00248); aspartyl-tRNA(Asn)/glutamyl-tRNA(Gln) amidotransferase subunit B: MCYN0324 (NCTC10186_00249); aspartyl-tRNA(Asn)/glutamyl-tRNA(Gln) amidotransferase subunit C: gatC (NCTC10186_00247).
- L-Cysteine => L-Cysteinyl-tRNA(Cys). ATP + L-Cysteine + tRNA(Cys) <=> AMP + Diphosphate + L-Cysteinyl-tRNA(Cys) (R03650, EC 6.1.1.16). Catalysed by cysteinyl-tRNA synthetase: cysS (NCTC10186_00269).
- L-Glutamate => L-Glutamyl-tRNA(Gln). ATP + L-Glutamate + tRNA(Gln) <=> AMP + Diphosphate + L-Glutamyl-tRNA(Gln) (R03651, EC 6.1.1.24). Catalysed by nondiscriminating glutamyl-tRNA synthetase: gltX (NCTC10186_00279).
- Glutaminyl-tRNA => L-Glutamyl-tRNA(Gln). Glutaminyl-tRNA + L-Glutamate + Orthophosphate + ADP <=> L-Glutamyl-tRNA(Gln) + L-Glutamine + ATP + H2O (R03905, EC 6.3.5.7). Catalysed by aspartyl-tRNA(Asn)/glutamyl-tRNA(Gln) amidotransferase subunit A: gatA; aspartyl-tRNA(Asn)/glutamyl-tRNA(Gln) amidotransferase subunit B: MCYN0324; aspartyl-tRNA(Asn)/glutamyl-tRNA(Gln) amidotransferase subunit C: gatC.
- Glycine => Glycyl-tRNA(Gly). ATP + Glycine + tRNA(Gly) <=> AMP + Diphosphate + Glycyl-tRNA(Gly) (R03654, EC 6.1.1.14). Catalysed by glycyl-tRNA synthetase: glyQS (NCTC10186_00666).
- L-Histidine => L-Histidyl-tRNA(His). ATP + L-Histidine + tRNA(His) <=> AMP + Diphosphate + L-Histidyl-tRNA(His) (R03655, EC 6.1.1.21). Catalysed by histidyl-tRNA synthetase: hisS (NCTC10186_00213).
- L-Isoleucine => L-Isoleucyl-tRNA(Ile). ATP + L-Isoleucine + tRNA(Ile) <=> AMP + Diphosphate + L-Isoleucyl-tRNA(Ile) (R03656, EC 6.1.1.5). Catalysed by isoleucyl-tRNA synthetase: ileS (NCTC10186_00396).
- L-Leucine => L-Leucyl-tRNA. ATP + L-Leucine + tRNA(Leu) <=> AMP + Diphosphate + L-Leucyl-tRNA (R03657, EC 6.1.1.4). Catalysed by leucyl-tRNA synthetase: leuS (NCTC10186_00293).
- L-Lysine => L-Lysyl-tRNA. ATP + L-Lysine + tRNA(Lys) <=> AMP + Diphosphate + L-Lysyl-tRNA (R03658, EC 6.1.1.6). Catalysed by lysyl-tRNA synthetase, class II: lysS_1 (NCTC10186_00052).
- L-Methionine => L-Methionyl-tRNA. ATP + L-Methionine + tRNA(Met) <=> AMP + Diphosphate + L-Methionyl-tRNA (R03659, EC 6.1.1.10). Catalysed by methionyl-tRNA synthetase: metG (NCTC10186_00800).
- L-Methionyl-tRNA + 10-Formyltetrahydrofolate <=> Tetrahydrofolate + N-Formylmethionyl-tRNA (R03940, EC 2.1.2.9). Catalysed by methionyl-tRNA formyltransferase: MCYN0480 (NCTC10186_00258).
- L-Phenylalanine => L-Phenylalanyl-tRNA(Phe). ATP + L-Phenylalanine + tRNA(Phe) <=> AMP + Diphosphate + L-Phenylalanyl-tRNA(Phe) (R03660, EC 6.1.1.20). Catalysed by phenylalanyl-tRNA synthetase alpha chain: pheS (NCTC10186_00208); phenylalanyl-tRNA synthetase beta chain: pheT (NCTC10186_00210).
- L-Proline => L-Prolyl-tRNA(Pro). ATP + L-Proline + tRNA(Pro) <=> AMP + Diphosphate + L-Prolyl-tRNA(Pro) (R03661, EC 6.1.1.15). Catalysed by prolyl-tRNA synthetase: proS (NCTC10186_00672).
- L-Serine => L-Seryl-tRNA(Ser). ATP + L-Serine + tRNA(Ser) <=> AMP + Diphosphate + L-Seryl-tRNA(Ser) (R03662, EC 6.1.1.11). Catalysed by seryl-tRNA synthetase: serS (NCTC10186_00447).
- L-Threonine => L-Threonyl-tRNA(Thr). ATP + L-Threonine + tRNA(Thr) <=> AMP + Diphosphate + L-Threonyl-tRNA(Thr) (R03663, EC 6.1.1.3). Catalysed by threonyl-tRNA synthetase: thrS (NCTC10186_00581).
- L-Tryptophan => L-Tryptophanyl-tRNA(Trp). ATP + L-Tryptophan + tRNA(Trp) <=> AMP + Diphosphate + L-Tryptophanyl-tRNA(Trp) (R03664, EC 6.1.1.2). Catalysed by tryptophanyl-tRNA synthetase: trpS (NCTC10186_00580).
- L-Valine => L-Valyl-tRNA(Val). ATP + L-Valine + tRNA(Val) <=> AMP + Diphosphate + L-Valyl-tRNA(Val) (R03665, EC 6.1.1.9). Catalysed by valyl-tRNA synthetase: valS (NCTC10186_00155).
- L-Aspartate => L-Aspartyl-tRNA(Asp). tRNA(Asp) + L-Aspartate + ATP <=> L-Aspartyl-tRNA(Asp) + Diphosphate + AMP (R05577, EC 6.1.1.12). Catalysed by aspartyl-tRNA synthetase: lysS_2 (NCTC10186_00212).
- L-Glutamate => L-Glutamyl-tRNA(Glu). tRNA(Glu) + L-Glutamate + ATP <=> L-Glutamyl-tRNA(Glu) + Diphosphate + AMP (R05578, EC 6.1.1.24). Catalysed by nondiscriminating glutamyl-tRNA synthetase: gltX.
- L-Serine => L-Seryl-tRNA(Sec). ATP + L-Serine + tRNA(Sec) <=> AMP + Diphosphate + L-Seryl-tRNA(Sec) (R08218, EC 6.1.1.11). Catalysed by seryl-tRNA synthetase: serS.

## Other genes on the map
- NCTC10186_00493: tRNA-Cys [K14222]
